EMBL GEMs Onion yellows phytoplasma OY M onion yellows: Glycolysis / Gluconeogenesis
Organism: Onion yellows phytoplasma OY M onion yellows
13 reactions and 10 genes.
The model file names no subsystems; reactions are grouped by the subsystem or pathway that their identifiers have in BiGG, VMH, KEGG or MetaCyc, so a group may be only a fragment of its pathway.

reaction | equation | compartment | EC | gene rule | PMID
ENO: Enolase | D-Glycerate 2-phosphate ⇌ H2O + Phosphoenolpyruvate | cytosol | 4.2.1.11 | WP_011160658.1 | -
PYK: Pyruvate kinase | ADP + H+ + Phosphoenolpyruvate → ATP + Pyruvate | cytosol | 2.7.1.40 | WP_011160661.1 | -
PGM: Phosphoglycerate mutase | D-Glycerate 2-phosphate ⇌ 3-Phospho-D-glycerate | cytosol | 5.4.2.12 | WP_011160659.1 | -
PGK: Phosphoglycerate kinase | 3-Phospho-D-glycerate + ATP ⇌ 3-Phospho-D-glyceroyl phosphate + ADP | cytosol | 2.7.2.3 | WP_011160549.1 | -
GAPD: Glyceraldehyde-3-phosphate dehydrogenase | Glyceraldehyde 3-phosphate + NAD+ + Phosphate ⇌ 3-Phospho-D-glyceroyl phosphate + H+ + NADH | cytosol | 1.2.1.59 | WP_011160550.1 | -
FBA: Fructose-bisphosphate aldolase | D-Fructose 1,6-bisphosphate ⇌ Dihydroxyacetone phosphate + Glyceraldehyde 3-phosphate | cytosol | 4.1.2.13 | WP_011160547.1 | -
TPI: Triose-phosphate isomerase | Dihydroxyacetone phosphate ⇌ Glyceraldehyde 3-phosphate | cytosol | 5.3.1.1 | WP_011160545.1 or WP_011160549.1 | -
FBP: Fructose-bisphosphatase | D-Fructose 1,6-bisphosphate + H2O → D-Fructose 6-phosphate + Phosphate | cytosol | 3.1.3.11 | - | -
PFK: Phosphofructokinase | ATP + D-Fructose 6-phosphate → ADP + D-Fructose 1,6-bisphosphate + H+ | cytosol | 2.7.1.11 | WP_011160655.1 | -
PFK_ppi: Phosphofructokinase (ppi-dependent | D-Fructose 6-phosphate + Diphosphate → D-Fructose 1,6-bisphosphate + H+ + Phosphate | cytosol | 2.7.1.90 | - | -
PGI: Glucose-6-phosphate isomerase | D-Glucose 6-phosphate ⇌ D-Fructose 6-phosphate | cytosol | 5.3.1.9 | WP_011160657.1 | -
G6PP: Glucose-6-phosphate phosphatase | D-Glucose 6-phosphate + H2O → D-Glucose + Phosphate | cytosol | 3.1.3.9 | WP_011160983.1 | -
HEX1: Hexokinase (D-glucose:ATP) | ATP + D-Glucose → ADP + D-Glucose 6-phosphate + H+ | cytosol | 2.7.1.2 | - | -